Organism: Alkalihalophilus marmarensis DSM 21297. Proteins placed by automatic annotation (unreviewed entries).

Sub-pathway: (S)-tetrahydrodipicolinate from L-aspartate
Step 1 of 4: aspartate kinase (EC 2.7.2.4). Genes: A33I_15745 (U6SM78), A33I_12095 (U6SR54), A33I_06050 (U6SUY2)
  L-aspartate + ATP = 4-phospho-L-aspartate + ADP [RHEA:23776]
Step 2 of 4: aspartate-semialdehyde dehydrogenase (EC 1.2.1.11). Genes: asd (A33I_12100, U6SRW3)
  L-aspartate 4-semialdehyde + phosphate + NADP(+) = 4-phospho-L-aspartate + NADPH + H(+) [RHEA:24284]
Step 3 of 4: 4-hydroxy-tetrahydrodipicolinate synthase (EC 4.3.3.7). Genes: dapA (A33I_12090, U6SNU8), dapA (A33I_07535, U6SUD2)
  L-aspartate 4-semialdehyde + pyruvate = (2S,4S)-4-hydroxy-2,3,4,5-tetrahydrodipicolinate + H2O + H(+) [RHEA:34171]
Step 4 of 4: 4-hydroxy-tetrahydrodipicolinate reductase (EC 1.17.1.8). Genes: dapB (A33I_07210, U6SU65)
  (S)-2,3,4,5-tetrahydrodipicolinate + NAD(+) + H2O = (2S,4S)-4-hydroxy-2,3,4,5-tetrahydrodipicolinate + NADH + H(+) [RHEA:35323]
  (S)-2,3,4,5-tetrahydrodipicolinate + NADP(+) + H2O = (2S,4S)-4-hydroxy-2,3,4,5-tetrahydrodipicolinate + NADPH + H(+) [RHEA:35331]

Sub-pathway: LL-2,6-diaminopimelate from (S)-tetrahydrodipicolinate (acetylase route)
Step 1 of 3: tetrahydrodipicolinate N-acetyltransferase (EC 2.3.1.89). Genes: dapH (A33I_13310, U6SQD2)
  (S)-2,3,4,5-tetrahydrodipicolinate + acetyl-CoA + H2O = L-2-acetamido-6-oxoheptanedioate + CoA [RHEA:13085]
Step 3 of 3: N-acetyldiaminopimelate deacetylase (EC 3.5.1.47). Genes: A33I_13305 (U6SN20)
  N-acetyl-(2S,6S)-2,6-diaminopimelate + H2O = (2S,6S)-2,6-diaminopimelate + acetate [RHEA:20405]

Sub-pathway: LL-2,6-diaminopimelate from (S)-tetrahydrodipicolinate (succinylase route)
Step 3 of 3: succinyl-diaminopimelate desuccinylase (EC 3.5.1.18). Genes: A33I_01940 (U6SLG3), A33I_10735 (U6SPL7), A33I_04785 (U6SVG1)
  N-succinyl-(2S,6S)-2,6-diaminopimelate + H2O = (2S,6S)-2,6-diaminopimelate + succinate [RHEA:22608]

Sub-pathway: DL-2,6-diaminopimelate from LL-2,6-diaminopimelate
Step 1 of 1: diaminopimelate epimerase (EC 5.1.1.7). Genes: dapF (A33I_17070, U6SKF4)
  (2S,6S)-2,6-diaminopimelate = meso-2,6-diaminopimelate [RHEA:15393]

Sub-pathway: L-lysine from DL-2,6-diaminopimelate
Step 1 of 1: diaminopimelate decarboxylase (EC 4.1.1.20). Genes: lysA (A33I_06485, U6SSE5)
  meso-2,6-diaminopimelate + H(+) = L-lysine + CO2 [RHEA:15101]

Pathway: L-lysine biosynthesis via DAP pathway (amino-acid biosynthesis) in Alkalihalophilus marmarensis DSM 21297.
